Acetyl-CoA biosynthesis in Streptococcus massiliensis

Class: Metabolic intermediate biosynthesis. Proteins placed by automatic annotation (unreviewed entries).

Sub-pathway: acetyl-CoA from acetate
Step 1 of 2: acetate kinase (EC 2.7.2.1). Genes: ackA_1 (NCTC13765_00898, A0A380KXJ1), ackA_2 (NCTC13765_01766, A0A380KZQ9)
  acetate + ATP = acetyl phosphate + ADP [RHEA:11352]
